Pathway: Pentose phosphate pathway - Brevundimonas staleyi
KEGG pathway bsta00030
Organism: Brevundimonas staleyi (Prokaryotes > Bacteria > Alphaproteobacteria > Brevundimonas)
The steps and any description are KEGG's general ones. This genome's genes are matched to them by orthology.
Class: Metabolism > Carbohydrate metabolism

Pentose phosphate pathway, non-oxidative phase, fructose-6P => ribose-5P (module M00007, complete in this genome):
Step 1: D-Fructose 6-phosphate + D-Glyceraldehyde 3-phosphate <=> D-Erythrose 4-phosphate + D-Xylulose 5-phosphate (R01067, EC 2.2.1.1). Catalysed by transketolase: tkt (ACETK8_16950).
Step 2: D-Erythrose 4-phosphate + D-Fructose 6-phosphate <=> Sedoheptulose 7-phosphate + D-Glyceraldehyde 3-phosphate. Sedoheptulose 7-phosphate + D-Glyceraldehyde 3-phosphate <=> D-Erythrose 4-phosphate + D-Fructose 6-phosphate (R08575, EC 2.2.1.2). Catalysed by transaldolase: fsa (ACETK8_00550).
Step 3: Sedoheptulose 7-phosphate + D-Glyceraldehyde 3-phosphate <=> D-Ribose 5-phosphate + D-Xylulose 5-phosphate (R01641, EC 2.2.1.1). Catalysed by transketolase: tkt.
Step 4: D-Xylulose 5-phosphate <=> D-Ribulose 5-phosphate. D-Ribulose 5-phosphate <=> D-Xylulose 5-phosphate (R01529, EC 5.1.3.1). Catalysed by ribulose-phosphate 3-epimerase: rpe (ACETK8_02615).
Step 5: D-Ribulose 5-phosphate <=> D-Ribose 5-phosphate. D-Ribose 5-phosphate <=> D-Ribulose 5-phosphate (R01056, EC 5.3.1.6). Catalysed by ribose 5-phosphate isomerase A: rpiA (ACETK8_12580).

Entner-Doudoroff pathway, glucose-6P => glyceraldehyde-3P + pyruvate (module M00008, complete in this genome):
Step 1: beta-D-Glucose 6-phosphate => D-Glucono-1,5-lactone 6-phosphate. beta-D-Glucose 6-phosphate + NADP+ <=> D-Glucono-1,5-lactone 6-phosphate + NADPH + H+ (R02736, EC 1.1.1.363, 1.1.1.49). Catalysed by glucose-6-phosphate 1-dehydrogenase: zwf (ACETK8_05190).
Step 2: D-Glucono-1,5-lactone 6-phosphate => 6-Phospho-D-gluconate. D-Glucono-1,5-lactone 6-phosphate + H2O <=> 6-Phospho-D-gluconate (R02035, EC 3.1.1.31). Catalysed by 6-phosphogluconolactonase: pgl (ACETK8_05185).
Step 3: 6-Phospho-D-gluconate => 2-Dehydro-3-deoxy-6-phospho-D-gluconate. 6-Phospho-D-gluconate <=> 2-Dehydro-3-deoxy-6-phospho-D-gluconate + H2O (R02036, EC 4.2.1.12). Catalysed by phosphogluconate dehydratase: edd (ACETK8_05180).
Step 4: 2-Dehydro-3-deoxy-6-phospho-D-gluconate <=> D-Glyceraldehyde 3-phosphate + Pyruvate (R05605, EC 4.1.2.14). Catalysed by 2-dehydro-3-deoxyphosphogluconate aldolase / (4S)-4-hydroxy-2-oxoglutarate aldolase: ACETK8_04585.

Pentose phosphate pathway (Pentose phosphate cycle) (module M00004, partly present):
Step 1: beta-D-Glucose 6-phosphate => D-Glucono-1,5-lactone 6-phosphate. Reaction R02736 (zwf), as in step 1 of module M00008. Alternatively: beta-D-Glucose 6-phosphate + NAD+ <=> D-Glucono-1,5-lactone 6-phosphate + NADH + H+ (R10907, EC 1.1.1.363). Catalysed by glucose-6-phosphate 1-dehydrogenase: zwf.
Step 2: D-Glucono-1,5-lactone 6-phosphate => 6-Phospho-D-gluconate. Reaction R02035 (pgl), as in step 2 of module M00008.
Step 3: 6-Phospho-D-gluconate => D-Ribulose 5-phosphate. Reaction R01528 or R10221. No gene is listed for this step.
Step 4: D-Ribulose 5-phosphate <=> D-Xylulose 5-phosphate. Reaction R01529 (rpe), as in step 4 of module M00007.
Step 5: From the product of step 3: D-Ribulose 5-phosphate <=> D-Ribose 5-phosphate. Reaction R01056 (rpiA), as in step 5 of module M00007.
Step 6: D-Ribose 5-phosphate + D-Xylulose 5-phosphate <=> Sedoheptulose 7-phosphate + D-Glyceraldehyde 3-phosphate. Reaction R01641 (tkt), as in step 3 of module M00007.
Step 7: Sedoheptulose 7-phosphate + D-Glyceraldehyde 3-phosphate <=> D-Erythrose 4-phosphate + D-Fructose 6-phosphate. Reaction R08575 (fsa), as in step 2 of module M00007.
Step 8: D-Erythrose 4-phosphate + D-Xylulose 5-phosphate <=> D-Fructose 6-phosphate + D-Glyceraldehyde 3-phosphate. Reaction R01067 (tkt), as in step 1 of module M00007.
Step 9: D-Fructose 6-phosphate <=> alpha-D-Glucose 6-phosphate. alpha-D-Glucose 6-phosphate <=> D-Fructose 6-phosphate (R13199, EC 5.3.1.9). Catalysed by glucose-6-phosphate isomerase: pgi (ACETK8_01770).
Step 10: alpha-D-Glucose 6-phosphate <=> beta-D-Glucose 6-phosphate (R02739, EC 5.3.1.9). Catalysed by glucose-6-phosphate isomerase: pgi.

Further reactions:
- D-Fructose 1,6-bisphosphate <=> D-Glyceraldehyde 3-phosphate. D-Fructose 1,6-bisphosphate <=> Glycerone phosphate + D-Glyceraldehyde 3-phosphate (R01068, EC 4.1.2.13). Catalysed by fructose-bisphosphate aldolase, class II: fba (ACETK8_06355).
- D-Ribose 5-phosphate <=> 5-Phospho-alpha-D-ribose 1-diphosphate. ATP + D-Ribose 5-phosphate <=> AMP + 5-Phospho-alpha-D-ribose 1-diphosphate (R01049, EC 2.7.6.1). Catalysed by ribose-phosphate pyrophosphokinase: ACETK8_07000.
- 2-Dehydro-3-deoxy-D-gluconate => 2-Dehydro-3-deoxy-6-phospho-D-gluconate. ATP + 2-Dehydro-3-deoxy-D-gluconate <=> ADP + 2-Dehydro-3-deoxy-6-phospho-D-gluconate (R01541, EC 2.7.1.45). Catalysed by 2-dehydro-3-deoxygluconokinase: ACETK8_18800.
- D-Fructose 1,6-bisphosphate => D-Fructose 6-phosphate. D-Fructose 1,6-bisphosphate + H2O <=> D-Fructose 6-phosphate + Orthophosphate (R00762, EC 3.1.3.11). Catalysed by fructose-1,6-bisphosphatase II / sedoheptulose-1,7-bisphosphatase: glpX (ACETK8_11120).
- alpha-D-Glucose 6-phosphate <=> beta-D-Fructose 6-phosphate (R02740, EC 5.3.1.9). Catalysed by glucose-6-phosphate isomerase: pgi.
- D-Ribose <=> D-Ribose 5-phosphate. ATP + D-Ribose <=> ADP + D-Ribose 5-phosphate (R01051, EC 2.7.1.15). Catalysed by ribokinase: ACETK8_04640.
- alpha-D-Ribose 1-phosphate <=> D-Ribose 5-phosphate (R01057, EC 5.4.2.2). Catalysed by phosphoglucomutase: ACETK8_14440; phosphomannomutase / phosphoglucomutase: ACETK8_01860.
- Deoxyribose <=> 2-Deoxy-D-ribose 5-phosphate. 2-Deoxy-D-ribose 5-phosphate + ADP <=> Deoxyribose + ATP (R02750, EC 2.7.1.15). Catalysed by ribokinase: ACETK8_04640.
- D-Glucose => D-Glucono-1,5-lactone. D-Glucose + Ubiquinone <=> D-Glucono-1,5-lactone + Ubiquinol (R06620, EC 1.1.5.2). Catalysed by quinoprotein glucose dehydrogenase: ACETK8_09535.

Modules complete in this genome:
- Glucuronate degradation, glucuronate => pyruvate + glyceraldehyde-3P (M00061)
- PRPP biosynthesis, ribose-5P => PRPP (M00005)
- Pentose phosphate pathway, non-oxidative phase, fructose-6P => ribose-5P (M00007)
- Entner-Doudoroff pathway, glucose-6P => glyceraldehyde-3P + pyruvate (M00008)
